Organism: Cnemophilus loriae. Proteins placed by automatic annotation (unreviewed entries).

Other members. Genes: Elp1 (CNELOR_R05682, A0A7K8ADW2), Urm1 (CNELOR_R00242, A0A7K8B113), Elp4 (CNELOR_R05741, A0A7K8B1B7), Elp6 (CNELOR_R10634, A0A7K8B4L9), Elp2 (CNELOR_R03008, A0A7K8B735)

Pathway: 5-methoxycarbonylmethyl-2-thiouridine-tRNA biosynthesis (trna modification) in Cnemophilus loriae.
